Organism: Candidatus Nitrosocosmicus franklandianus. Proteins placed by automatic annotation (unreviewed entries).

Member: fructose-bisphosphatase (EC 3.1.3.11). Genes: fbp (NFRAN_2980, A0A484IBZ9), fbp (NFRAN_1545, A0A484ICC4)
  beta-D-fructose 1,6-bisphosphate + H2O = beta-D-fructose 6-phosphate + phosphate [RHEA:11064]
Member: phosphoenolpyruvate carboxykinase (ATP) (EC 4.1.1.49). Genes: pckA (NFRAN_0717, A0A484I5N8)
  oxaloacetate + ATP = phosphoenolpyruvate + ADP + CO2 [RHEA:18617]
Other members. Genes: tpiA (NFRAN_2979, A0A484IGZ6)

Pathway: gluconeogenesis (carbohydrate biosynthesis) in Candidatus Nitrosocosmicus franklandianus.
